Nitrogen metabolism in Nonlabens spongiae JCM 13191
Subsystem of EMBL GEMs Nonlabens spongiae JCM 13191, a genome-scale metabolic model of Nonlabens spongiae JCM 13191. It holds 5 reactions and 3 genes.
The model file names no subsystems; reactions are grouped by the subsystem or pathway that their identifiers have in BiGG, VMH, KEGG or MetaCyc, so a group may be only a fragment of its pathway.

- Allantoin + H2O => Allantoate + H+ in the cytosol. Allantoinase (EC 3.5.2.5), encoded by WP_085765833.1 or WP_085767427.1.
- CO2 + 5,10-Methylenetetrahydrofolate + Nicotinamide adenine dinucleotide - reduced + Ammonium => Glycine + Nicotinamide adenine dinucleotide + 5,6,7,8-Tetrahydrofolate in the cytosol. GLYCL 2 (EC 2.1.2.10), encoded by WP_085765875.1.
- 3 Ubiquinol-8 [cytosol] + 2 H+ [periplasm] + Nitrite [periplasm] => 3 Ubiquinone-8 [cytosol] + 2 H2O [periplasm] + Ammonium [periplasm]. Nitrite Reductase (Ubiquinole-8, periplasm), no gene assigned.
- 3 Menaquinol 8 [cytosol] + 2 H+ [periplasm] + Nitrite [periplasm] => 3 Menaquinone 8 [cytosol] + 2 H2O [periplasm] + Ammonium [periplasm]. Nitrite Reductase (Menaquinole-8, periplasm), no gene assigned.
- 2 H+ + H2O + (-)-Ureidoglycolate => CO2 + Glyoxylate + 2 Ammonium in the cytosol. Ureidoglycolate hydrolase (EC 3.5.3.19), no gene assigned.